Protein biosynthesis > translation initiation > Pre-Initiation Complex (PIC) module > eIF3 mRNA-to-PIC binding complex > component eIF3a
Citrus clementina, MapMan bin assignment (PLAZA 5.0)

Identifier: 17.4.1.3.1
Parent bin: Protein biosynthesis > translation initiation > Pre-Initiation Complex (PIC) module > eIF3 mRNA-to-PIC binding complex

Genes assigned to this bin (1):
- LOC18042435 (eukaryotic translation initiation factor 3 subunit A)
